Glycine cleavage in Haploplasma axanthum NCTC10138

Genome GCF_900660745.1 (Mycoplasmota); 1 of 5 orthologous groups present.

- Lpd, Dihydrolipoyl dehydrogenase (COG1249; EC 1.8.1.4): EXC62_RS08410 (WP_026390949.1, 454 aa)
Not found in this genome: GcvP1 (COG0403), GcvP2 (COG1003), GcvT (COG0404), GcvH (COG0509)
